# Protein homeostasis > autophagy > phagophore expansion

Organism: Arabidopsis thaliana
Source: MapMan bin assignment (MapMan store resource 532)

Protein homeostasis > autophagy > phagophore expansion > ATG8-binding cargo receptor activities (12):
AT4G23040 AT2G31130 AT1G17780 AT2G16575 AT5G06830 AT4G00752 NBR1 AT1G14570 ATI1 SAY1 ATI2 AT1G73130

Protein homeostasis > autophagy > phagophore expansion > ATG8/12-activating E1 protein (ATG7) (1):
APG7

Protein homeostasis > autophagy > phagophore expansion > ATG12-ATG5-ATG16 conjugation system (5):
APG12B APG5 AT5G50230 ATG10 ATG12A

Protein homeostasis > autophagy > phagophore expansion > ATG8-phosphatidylethanolamine conjugation system (12):
APG8A, APG8H, AT2G44140, AT3G59950, ATG3, ATG8B, ATG8C, ATG8D, ATG8E, ATG8F, ATG8G, ATG8H

Protein homeostasis > autophagy > phagophore expansion > membrane shuttling (11):
G18F, ATG18H, ATG18C, ATG18G, ATG18B, ATG18D, AtATG18a, APG9, ATG2, G18E, AT2G40316

Identifier: 19.3.3
Parent bin: Protein homeostasis > autophagy
Child terms with annotated genes: Protein homeostasis > autophagy > phagophore expansion > ATG8-binding cargo receptor activities (12); Protein homeostasis > autophagy > phagophore expansion > ATG8/12-activating E1 protein (ATG7) (1); Protein homeostasis > autophagy > phagophore expansion > ATG12-ATG5-ATG16 conjugation system (5); Protein homeostasis > autophagy > phagophore expansion > ATG8-phosphatidylethanolamine conjugation system (12); Protein homeostasis > autophagy > phagophore expansion > membrane shuttling (11)
